A KEGG organism pathway
Organism: Platalea leucorodia (Eurasian spoonbill) (Eukaryotes > Animals > Birds > Pelecaniformes)
Derived from the reference map by orthology, which does not show that the pathway is active here.
Only part of this genome's gene assignments is listed here.

Reactions:
L-Threonine => 2-Oxobutanoate. L-Threonine <=> 2-Oxobutanoate + Ammonia (R00996, EC 4.3.1.19). Catalysed by threonine dehydratase: LOC309589202 (309589202).

This pathway is Valine, leucine and isoleucine biosynthesis - Platalea leucorodia (Eurasian spoonbill).
KEGG pathway plec00290
Class: Metabolism > Amino acid metabolism
